UMP biosynthesis via salvage pathway in Scopulibacillus darangshiensis

Class: Pyrimidine metabolism. Proteins placed by automatic annotation (unreviewed entries).

Sub-pathway: UMP from uracil
Step 1 of 1: uracil phosphoribosyltransferase (EC 2.4.2.9). Genes: upp (EV207_15413, A0A4R2NG65)
  UMP + diphosphate = 5-phospho-alpha-D-ribose 1-diphosphate + uracil [RHEA:13017]

Sub-pathway: UMP from uridine
Step 1 of 1: uridine/cytidine kinase (EC 2.7.1.48). Genes: udk (EV207_101269, A0A4R2PB21)
  uridine + ATP = UMP + ADP + H(+) [RHEA:16825]
  cytidine + ATP = CMP + ADP + H(+) [RHEA:24674]
